L-histidine biosynthesis in Mycobacterium simiae

Class: Amino-acid biosynthesis. Proteins placed by automatic annotation (unreviewed entries).

Sub-pathway: L-histidine from 5-phospho-alpha-D-ribose 1-diphosphate
Step 1 of 9: ATP phosphoribosyltransferase (EC 2.4.2.17). Genes: hisG (B5M45_00830, A0A1X0YHN0), hisG (F0Q45_13480, A0A5B1BNS9)
  1-(5-phospho-beta-D-ribosyl)-ATP + diphosphate = 5-phospho-alpha-D-ribose 1-diphosphate + ATP [RHEA:18473]
Step 2 of 9: phosphoribosyl-ATP diphosphatase (EC 3.6.1.31). Genes: hisE (B5M45_00835, A0A1X0YHA6), hisE (F0Q45_13485, A0A5B1BQV7)
  1-(5-phospho-beta-D-ribosyl)-ATP + H2O = 1-(5-phospho-beta-D-ribosyl)-5'-AMP + diphosphate + H(+) [RHEA:22828]
Step 3 of 9: phosphoribosyl-AMP cyclohydrolase (EC 3.5.4.19); phosphoribosyl-ATP diphosphatase (EC 3.6.1.31). Genes: hisI (B5M45_20160, A0A1X0XY62), hisI (F0Q45_13315, A0A5B1BLZ5)
  1-(5-phospho-beta-D-ribosyl)-5'-AMP + H2O = 1-(5-phospho-beta-D-ribosyl)-5-[(5-phospho-beta-D-ribosylamino)methylideneamino]imidazole-4-carboxamide [RHEA:20049]
  1-(5-phospho-beta-D-ribosyl)-ATP + H2O = 1-(5-phospho-beta-D-ribosyl)-5'-AMP + diphosphate + H(+) [RHEA:22828]
Step 4 of 9: 1-(5-phosphoribosyl)-5-[(5-phosphoribosylamino)methylideneamino]imidazole-4-carboxamide isomerase (EC 5.3.1.16); phosphoribosylanthranilate isomerase (EC 5.3.1.24). Genes: priA (B5M45_20175, A0A1X0XYG3), priA (F0Q45_13330, A0A5B1BNS3)
  1-(5-phospho-beta-D-ribosyl)-5-[(5-phospho-beta-D-ribosylamino)methylideneamino]imidazole-4-carboxamide = 5-[(5-phospho-1-deoxy-D-ribulos-1-ylimino)methylamino]-1-(5-phospho-beta-D-ribosyl)imidazole-4-carboxamide [RHEA:15469]
  N-(5-phospho-beta-D-ribosyl)anthranilate = 1-(2-carboxyphenylamino)-1-deoxy-D-ribulose 5-phosphate [RHEA:21540]
Step 5 of 9: imidazole glycerol-phosphate synthase (EC 4.3.2.10). Genes: hisF (B5M45_20165, A0A1X0XYG8), hisF (F0Q45_13320, A0A5B1BRS6)
  5-[(5-phospho-1-deoxy-D-ribulos-1-ylimino)methylamino]-1-(5-phospho-beta-D-ribosyl)imidazole-4-carboxamide + L-glutamine = D-erythro-1-(imidazol-4-yl)glycerol 3-phosphate + 5-amino-1-(5-phospho-beta-D-ribosyl)imidazole-4-carboxamide + L-glutamate + H(+) [RHEA:24793]
Step 5 of 9: imidazole glycerol-phosphate synthase (EC 4.3.2.10); glutaminase (EC 3.5.1.2). Genes: hisH (B5M45_20180, A0A1X0XYD1), hisH (F0Q45_13335, A0A5B1BNV2)
  5-[(5-phospho-1-deoxy-D-ribulos-1-ylimino)methylamino]-1-(5-phospho-beta-D-ribosyl)imidazole-4-carboxamide + L-glutamine = D-erythro-1-(imidazol-4-yl)glycerol 3-phosphate + 5-amino-1-(5-phospho-beta-D-ribosyl)imidazole-4-carboxamide + L-glutamate + H(+) [RHEA:24793]
  L-glutamine + H2O = L-glutamate + NH4(+) [RHEA:15889]
Step 6 of 9: imidazoleglycerol-phosphate dehydratase (EC 4.2.1.19). Genes: hisB (B5M45_20185, A0A1X0XYP4), hisB (F0Q45_13340, A0A5B1BQX7)
  D-erythro-1-(imidazol-4-yl)glycerol 3-phosphate = 3-(imidazol-4-yl)-2-oxopropyl phosphate + H2O [RHEA:11040]
Step 7 of 9: histidinol-phosphate transaminase (EC 2.6.1.9). Genes: hisC (B5M45_20190, A0A1X0XYI3), hisC (F0Q45_13345, A0A5B1BRA0)
  L-histidinol phosphate + 2-oxoglutarate = 3-(imidazol-4-yl)-2-oxopropyl phosphate + L-glutamate [RHEA:23744]
Step 8 of 9: histidinol-phosphatase (EC 3.1.3.15). Genes: B5M45_08845 (A0A1X0Y9Y0), hisN (F0Q45_05755, A0A5B1BR17)
  L-histidinol phosphate + H2O = L-histidinol + phosphate [RHEA:14465]
Step 9 of 9: histidinol dehydrogenase (EC 1.1.1.23). Genes: hisD (B5M45_20195, A0A1X0XYA7), hisD (F0Q45_13350, A0A5B1BQR8)
  L-histidinol + 2 NAD(+) + H2O = L-histidine + 2 NADH + 3 H(+) [RHEA:20641]
